Carnitine metabolism in Leisingera methylohalidivorans DSM 14336

Class: Amine and polyamine metabolism. Proteins placed by automatic annotation (unreviewed entries).

Member: carnitine 3-dehydrogenase (EC 1.1.1.108). Genes: METH_13310 (V9VU29), METH_21860 (V9W1B7)
  carnitine + NAD(+) = 3-dehydrocarnitine + NADH + H(+) [RHEA:19265]
